A KEGG organism pathway
Organism: Caulobacter segnis (Prokaryotes > Bacteria > Alphaproteobacteria > Caulobacter)
The steps and any description are KEGG's general ones. This genome's genes are matched to them by orthology.

Reactions:
* 3-Hydroxy-9,10-secoandrosta-1,3,5(10)-triene-9,17-dione => 3,4-Dihydroxy-9,10-secoandrosta-1,3,5(10)-triene-9,17-dione. 3-Hydroxy-9,10-secoandrosta-1,3,5(10)-triene-9,17-dione + Reduced FMN + Oxygen <=> 3,4-Dihydroxy-9,10-secoandrosta-1,3,5(10)-triene-9,17-dione + FMN + H2O (R09819, EC 1.14.14.12). Catalysed by 3-hydroxy-9,10-secoandrosta-1,3,5(10)-triene-9,17-dione monooxygenase: Cseg_1728.
* 3-[(3aS,4S,5R,7aS)-5-Hydroxy-7a-methyl-1-oxooctahydro-1H-inden-4-yl]-3-oxopropanoyl-CoA => Acetyl-CoA + (3aS,4S,5R,7aS)-5-Hydroxy-7a-methyl-1-oxooctahydro-1H-indene-4-carboxyl-CoA. 3-[(3aS,4S,5R,7aS)-5-Hydroxy-7a-methyl-1-oxooctahydro-1H-inden-4-yl]-3-oxopropanoyl-CoA + CoA <=> (3aS,4S,5R,7aS)-5-Hydroxy-7a-methyl-1-oxooctahydro-1H-indene-4-carboxyl-CoA + Acetyl-CoA (R13479, EC 2.3.1.16). Catalysed by acetyl-CoA acyltransferase: Cseg_0226, Cseg_2368, Cseg_2529, Cseg_3584.
* 9-Carboxy-6-methyl-3,7-dioxononanoyl-CoA => Acetyl-CoA + 7-Carboxy-4-methyl-5-oxoheptanoyl-CoA. 9-Carboxy-6-methyl-3,7-dioxononanoyl-CoA + CoA <=> 7-Carboxy-4-methyl-5-oxoheptanoyl-CoA + Acetyl-CoA (R13483, EC 2.3.1.16). Catalysed by acetyl-CoA acyltransferase: Cseg_0226, Cseg_2368, Cseg_2529, Cseg_3584.
* (25R)-3-Oxocholest-4-en-26-oyl-CoA <=> (25S)-3-Oxocholest-4-en-26-oyl-CoA (R13462, EC 5.1.99.4). Catalysed by alpha-methylacyl-CoA racemase: Cseg_2129.
* 3,24-Dioxocholest-4-en-26-oyl-CoA => Propanoyl-CoA + 3-Oxochol-4-en-24-oyl-CoA. 3,24-Dioxocholest-4-en-26-oyl-CoA + CoA <=> 3-Oxochol-4-en-24-oyl-CoA + Propanoyl-CoA (R13467, EC 2.3.1.16). Catalysed by acetyl-CoA acyltransferase: Cseg_0226, Cseg_2368, Cseg_2529, Cseg_3584.
* 3,22-Dioxochol-4-en-24-oyl-CoA => Acetyl-CoA + 3-Oxopregnene-20-carboxyl-CoA. 3,22-Dioxochol-4-en-24-oyl-CoA + CoA <=> 3-Oxopregnene-20-carboxyl-CoA + Acetyl-CoA (R13471, EC 2.3.1.16). Catalysed by acetyl-CoA acyltransferase: Cseg_0226, Cseg_2368, Cseg_2529, Cseg_3584.

Compounds on the reference map, across all species:
Pyruvate; Acetyl-CoA; Succinyl-CoA; Propanoyl-CoA; Cholesterol; Androstenedione; Propanal; Testosterone; Cholest-4-en-3-one; 5alpha-Androstane-3,17-dione; Dehydroepiandrosterone; 3,4-Dihydroxy-9,10-secoandrosta-1,3,5(10)-triene-9,17-dione; 3-Hydroxy-5,9,17-trioxo-4,5:9,10-disecoandrosta-1(10),2-dien-4-oate; 4-Hydroxy-2-oxohexanoic acid; Epiandrosterone; 2-Hydroxy-cis-hex-2,4-dienoate; 9alpha-Hydroxyandrosta-1,4-diene-3,17-dione; 3-Hydroxy-9,10-secoandrosta-1,3,5(10)-triene-9,17-dione; Androsta-1,4-diene-3,17-dione; 3-[(3aS,4S,7aS)-7a-Methyl-1,5-dioxo-octahydro-1H-inden-4-yl]propanoate; 5-Androstene-3,17-dione; 3-[(3aS,4S,7aS)-7a-Methyl-1,5-dioxo-octahydro-1H-inden-4-yl]propanoyl-CoA; (25R)-3-Oxocholest-4-en-26-oate; (25S)-3-Oxocholest-4-en-26-oyl-CoA; Delta4-Dafachronic acid; 3-Oxochol-4-en-24-oyl-CoA; 3-[(3aS,4S,5R,7aS)-5-Hydroxy-7a-methyl-1-oxooctahydro-1H-inden-4-yl]propanoyl-CoA; (2E)-3-[(3aS,4S,5R,7aS)-5-Hydroxy-7a-methyl-1-oxooctahydro-1H-inden-4-yl]prop-2-enoyl-CoA; 3-[(3aS,4S,5R,7aS)-5-Hydroxy-7a-methyl-1-oxooctahydro-1H-inden-4-yl]-3-hydroxypropanoyl-CoA; 3-[(3aS,4S,5R,7aS)-5-Hydroxy-7a-methyl-1-oxooctahydro-1H-inden-4-yl]-3-oxopropanoyl-CoA; (3aS,4S,5R,7aS)-5-Hydroxy-7a-methyl-1-oxooctahydro-1H-indene-4-carboxyl-CoA; (7aS)-7a-Methyl-1,5-dioxo-2,3,5,6,7,7a-hexahydro-1H-indene-4-carboxyl-CoA; 3-Oxocholest-4,24-dien-26-oyl-CoA; (25R)-3-Oxocholest-4-en-26-oyl-CoA; 24-Hydroxy-3-oxocholest-4-en-26-oyl-CoA; 3,24-Dioxocholest-4-en-26-oyl-CoA; 3-Oxochol-4,22-dien-24-oyl-CoA; (22S)-Hydroxy-3-oxochol-4-en-24-oyl-CoA; 3,22-Dioxochol-4-en-24-oyl-CoA; 3-Oxopregnene-20-carboxyl-CoA; 3-Oxo-4,17-pregnadiene-20-carboxyl-CoA; 17-Hydroxy-3-oxo-4-pregnene-20-carboxyl-CoA; (3R)-2-(2-carboxyethyl)-3-methyl-6-oxocyclohex-1-ene-1-carboxyl-CoA; 9-Carboxy-6-methyl-3,7-dioxononanoyl-CoA; 7-Carboxy-4-methyl-5-oxoheptanoyl-CoA; (2E)-7-Carboxy-4-methyl-5-oxohept-2-enoyl-CoA; 7-Carboxy-3-hydroxy-4-methyl-5-oxoheptanoyl-CoA; 7-Carboxy-4-methyl-3,5-dioxoheptanoyl-CoA; 5-Carboxy-2-methyl-3-oxopentanoyl-CoA

Name of this pathway: Steroid degradation - Caulobacter segnis
KEGG pathway cse00984
Class: Metabolism > Xenobiotics biodegradation and metabolism

Related pathways:
* Glycolysis / Gluconeogenesis; Citrate cycle (TCA cycle); Propanoate metabolism
